MapMan bin: Cell wall organisation > cellulose > cellulose synthase complex (CSC) > secondary cell wall CSC > regulatory protein (TED)
Species: Lonicera japonica
Database: MapMan bin assignment (PLAZA 5.0)
Identifier: 21.1.1.5.1
Parent bin: Cell wall organisation > cellulose > cellulose synthase complex (CSC) > secondary cell wall CSC

Genes assigned to this bin (5):
Lj2C604T2, Lj2C604T3, Lj2C604T4, Lj4C730T1, Lj4C93T7
